# Chromatin organisation > nucleosome remodeling > CHD chromatin remodeling activities > CHD3-type chromatin remodeling factor (PKL/PKR)

Organism: Cenchrus purpureus
Source: MapMan bin assignment (PLAZA 5.0)

Genes assigned to this bin (5):
GWHGAORA007035, GWHGAORA007061, GWHGAORA017105, GWHGAORA048721, GWHGAORA053340

Identifier: 12.4.7.2
Parent bin: Chromatin organisation > nucleosome remodeling > CHD chromatin remodeling activities
